Organism: Cellulosimicrobium protaetiae. Proteins placed by automatic annotation (unreviewed entries).

Sub-pathway: GMP from XMP (L-Gln route)
Step 1 of 1: GMP synthase (glutamine-hydrolyzing) (EC 6.3.5.2). Genes: guaA (FIC82_016285, A0A6M5UK60)
  XMP + L-glutamine + ATP + H2O = GMP + L-glutamate + AMP + diphosphate + 2 H(+) [RHEA:11680]

Pathway: GMP biosynthesis (purine metabolism) in Cellulosimicrobium protaetiae.
